L-arabinan degradation in Salegentibacter salinarum

Class: Glycan metabolism. Proteins placed by automatic annotation (unreviewed entries).

Other members. Genes: APR41_15335 (A0A2N0TY64)
